# Enkd1
Organism: Mus musculus (translated from human by orthology)
Evidence: text mining, prediction, high-throughput screens or automatic expansion of pathway diagrams; not curated as such by hand
Identifier: Q7TSV9
Protein name: Enkurin domain-containing protein 1

Text-mined or predicted regulation:
1. Transcription factors without a cited paper, each regulates transcription of Enkd1: Ctcf [ENCODE-proximal, PAZAR, DoRothEA confidence D]; E2f1, E2f4, Egr1, Ets1, Hnf4a [PAZAR, DoRothEA confidence D]